Chlorophyll biosynthesis in Erythrobacter dokdonensis DSW-74

Class: Porphyrin-containing compound metabolism. Proteins placed by automatic annotation (unreviewed entries).

Member: magnesium-protoporphyrin IX monomethyl ester (oxidative) cyclase (EC 1.14.13.81). Genes: acsF (I603_2374, A0A1A7BG78)
  Mg-protoporphyrin IX 13-monomethyl ester + 3 NADPH + 3 O2 + 2 H(+) = 3,8-divinyl protochlorophyllide a + 3 NADP(+) + 5 H2O [RHEA:33235]
Member: 3,8-divinyl protochlorophyllide a 8-vinyl-reductase (NADPH) (EC 1.3.1.75). Genes: I603_2479 (A0A1A7BEH6)
  protochlorophyllide a + NADP(+) = 3,8-divinyl protochlorophyllide a + NADPH + H(+) [RHEA:48884]
Other members. Genes: I603_1002 (A0A1A7BGE2)
